Pathway: Base excision repair - Dickeya parazeae
KEGG pathway ddc03410
Organism: Dickeya parazeae (Prokaryotes > Bacteria > Enterobacteria > Dickeya)
Derived from the reference map by orthology, which does not show that the pathway is active here.
Class: Genetic Information Processing > Replication and repair

Base excision repair (BER) is the predominant DNA damage repair pathway for the processing of small base lesions, derived from oxidation and alkylation damages. BER is normally defined as DNA repair initiated by lesion-specific DNA glycosylases and completed by either of the two sub-pathways: short-patch BER where only one nucleotide is replaced and long-patch BER where 2-13 nucleotides are replaced. Each sub-pathway of BER relies on the formation of protein complexes that assemble at the site of the DNA lesion and facilitate repair in a coordinated fashion. This process of complex formation appears to provide an increase in specificity and efficiency to the BER pathway, thereby facilitating the maintenance of genome integrity by preventing the accumulation of highly toxic repair intermediates.

## Genes
Dd586_2106: endonuclease III [K10773; EC 3.2.2.-, 4.2.99.18]
Dd586_3117: uracil-DNA glycosylase [K03648; EC 3.2.2.27]
Dd586_0887: A/G-specific adenine glycosylase [K03575; EC 3.2.2.31]
Dd586_0153: formamidopyrimidine-DNA glycosylase [K10563; EC 3.2.2.23, 4.2.99.18]
Dd586_0831: DNA-3-methyladenine glycosylase II [K01247; EC 3.2.2.21]
Dd586_0042: DNA-3-methyladenine glycosylase I [K01246; EC 3.2.2.20]
Dd586_2153: exodeoxyribonuclease III [K01142; EC 3.1.11.2]
Dd586_2362: apurinic endonuclease Apn1 [K01151; EC 3.1.21.2]
Dd586_4133: DNA polymerase I [K02335; EC 2.7.7.7]
Dd586_0639: single-stranded-DNA-specific exonuclease RecJ [K07462; EC 3.1.-.-]
Dd586_3342: DNA ligase, NAD-dependent [K01972; EC 6.5.1.2]
Dd586_4112: DNA ligase (NAD(+)) [K01972; EC 6.5.1.2]
